Organism: Draconibacterium orientale FH5T, genome GCF_000626635.1 (Bacteroidota); 9 of 16 orthologous groups of one pathway present.

- RsmA, 16S rRNA A1518 and A1519 N6-dimethyltransferase RsmA/KsgA/DIM1 (COG0030; EC 2.1.1.182): FH5T_RS10935 (WP_038558418.1, 255 aa)
- RsmD, 16S rRNA G966 N2-methylase RsmD (COG0742; EC 2.1.1.171): FH5T_RS15820 (WP_038560939.1, 177 aa)
- RsmE, 16S rRNA U1498 N3-methylase RsmE (COG1385; EC 2.1.1.193): FH5T_RS19985 (WP_038562939.1, 233 aa)
- RsmG, 16S rRNA G527 N7-methylase RsmG (COG0357; EC 2.1.1.170): FH5T_RS11790 (WP_038558780.1, 206 aa)
- RmsH, 16S rRNA C1402 N4-methylase RsmH (COG0275; EC 2.1.1.199): FH5T_RS11270 (WP_256998947.1, 211 aa), FH5T_RS22565 (WP_256998945.1, 82 aa)
- RsmI, 16S rRNA C1402 (ribose-2'-O) methylase RsmI (COG0313; EC 2.1.1.198): FH5T_RS11835 (WP_038558829.1, 227 aa), FH5T_RS18965 (WP_038562462.1, 233 aa)
- RimM, 16S rRNA maturation factor RimM (COG0806): FH5T_RS10110 (WP_038558133.1, 175 aa)
- RsuA, 16S rRNA U516 or 23S rRNA U2605 pseudouridylate synthase RsuA (COG1187; EC 5.4.99.19): FH5T_RS10610 (WP_074780493.1, 310 aa), FH5T_RS15915 (WP_038560995.1, 243 aa)
- YbeY, 16S rRNA maturation RNase YbeY (COG0319): FH5T_RS07430 (WP_038557309.1, 145 aa)
Not found in this genome: RsmB (COG0144), RsmC (COG2813), IMP4 (COG2136), Nop10 (COG2260), Tsr3 (COG2042), GAR1 (COG3277), RlmE (COG0293)

Pathway or system: 16S rRNA modification.
